One subsystem of AGORA2 Pseudomonas fluorescens UK4, a genome-scale metabolic model of Pseudomonas fluorescens UK4, version 2.01: 22 reactions and 8 genes.
Reactions are grouped by the subsystem they have in other AGORA2 strains.

1. oxidoreductase, EC 1.14.13.-
   2-Octaprenyl-3-methyl-6-methoxy-1,4-benzoquinone + NADPH + O2 -> H2O + NADP+ + 2-Octaprenyl-3-methyl-5-hydroxy-6-methoxy-1,4-benzoquinone  (cytoplasm)
   Genes: Pseudomonas_fluorescens_UK4__.RAST.CDS.3286

2. 3-demethylubiquinone-9 3-o-methyltransferase, EC 2.1.1.64
   S-Adenosyl-L-methionine + 2-Octaprenyl-3-methyl-5-hydroxy-6-methoxy-1,4-benzoquinone <-> S-Adenosyl-L-homocysteine + Ubiquinone-8  (cytoplasm)
   Genes: Pseudomonas_fluorescens_UK4__.RAST.CDS.5397

3. S-adenosylmethione:2-demthylmenaquinone methyltransferase (menaquinone 7), reversed, EC 2.1.1.163
   S-Adenosyl-L-homocysteine + H+ + Menaquinone 7 -> 2-Demethylmenaquinone 7 + S-Adenosyl-L-methionine  (cytoplasm)

4. 1,4-dihydroxy-2-naphthoate polyprenyltransferase, EC 2.5.1.74
   2-Demethylmenaquinone 7 + CO2 + NADH + Diphosphate -> 1,4-Dihydroxy-2-naphthoate + all-trans-Heptaprenyl diphosphate + NAD+  (cytoplasm)

5. 1,4-dihydroxy-2-naphthoate octaprenyltransferase, EC 2.5.1.74
   1,4-Dihydroxy-2-naphthoate + H+ + all-trans-Octaprenyl diphosphate -> 2-Demethylmenaquinol 8 + CO2 + Diphosphate  (cytoplasm)

6. S-adenosylmethione:2-demthylmenaquinole methyltransferase (menaquinone 8), EC 2.1.1.163
   2-Demethylmenaquinol 8 + S-Adenosyl-L-methionine -> S-Adenosyl-L-homocysteine + H+ + Menaquinol 8  (cytoplasm)

7. 3-Dimethylubiquinonol 3-methyltransferase, EC 2.1.1.64
   2-Octaprenyl-3-methyl-5-hydroxy-6-methoxy-1,4-benzoquinol + S-Adenosyl-L-methionine -> S-Adenosyl-L-homocysteine + H+ + Ubiquinol-8  (cytoplasm)

8. 2-octaprenyl-6-hydroxyphenol methylase, EC 2.1.1.222, 2.1.1.64
   2-Octaprenyl-6-hydroxyphenol + S-Adenosyl-L-methionine -> 2-Octaprenyl-6-methoxyphenol + S-Adenosyl-L-homocysteine + H+  (cytoplasm)
   Genes: Pseudomonas_fluorescens_UK4__.RAST.CDS.5397

9. 2-octaprenyl-6-methoxyphenol hydroxylase, EC 1.14.13.-
   2-Octaprenyl-6-methoxyphenol + O2 -> 2-Octaprenyl-6-methoxy-1,4-benzoquinone + H2O  (cytoplasm)
   Genes: Pseudomonas_fluorescens_UK4__.RAST.CDS.3288

10. 2-octaprenyl-6-methoxyphenol hydroxylase (anaerobic), EC 1.14.13.-
   2-Octaprenyl-6-methoxyphenol + 2 ATP + 3 H2O + NAD+ -> 2-Octaprenyl-6-methoxy-1,4-benzoquinol + 2 ADP + 3 H+ + NADH + 2 phosphate  (cytoplasm)

11. 2-Octaprenyl-6-methoxy-benzoquinol methylase, EC 2.1.1.201
   2-Octaprenyl-6-methoxy-1,4-benzoquinol + S-Adenosyl-L-methionine -> 2-Octaprenyl-3-methyl-6-methoxy- 1,4-benzoquinol + S-Adenosyl-L-homocysteine + H+  (cytoplasm)

12. 2-Octaprenyl-3-methyl-6-methoxy-1,4-benzoquinol hydroxylase (anaerobic), EC 1.14.13.-
   2-Octaprenyl-3-methyl-6-methoxy- 1,4-benzoquinol + 2 ATP + 3 H2O + NAD+ -> 2-Octaprenyl-3-methyl-5-hydroxy-6-methoxy-1,4-benzoquinol + 2 ADP + 3 H+ + NADH + 2 phosphate  (cytoplasm)

13. Chorismate pyruvate lyase, EC 4.1.3.40
   chorismate -> 4-hydroxybenzoate + Pyruvate  (cytoplasm)
   Genes: Pseudomonas_fluorescens_UK4__.RAST.CDS.3416

14. Hydroxybenzoate octaprenyltransferase, EC 2.5.1.39
   4-hydroxybenzoate + all-trans-Octaprenyl diphosphate -> 3-Octaprenyl-4-hydroxybenzoate + Diphosphate  (cytoplasm)
   Genes: Pseudomonas_fluorescens_UK4__.RAST.CDS.3417

15. Octaprenyl-hydroxybenzoate decarboxylase, EC 4.1.1.-
   3-Octaprenyl-4-hydroxybenzoate + H+ -> 2-Octaprenylphenol + CO2  (cytoplasm)
   Genes: Pseudomonas_fluorescens_UK4__.RAST.CDS.3306 or Pseudomonas_fluorescens_UK4__.RAST.CDS.2735

16. R04987, EC 1.14.13.-
   2-Octaprenylphenol + H+ + NADPH + O2 -> 2-Octaprenyl-6-hydroxyphenol + H2O + NADP+  (cytoplasm)
   Genes: Pseudomonas_fluorescens_UK4__.RAST.CDS.4000

17. 2-Octaprenylphenol hydroxylase (anaerobic)
   2-Octaprenylphenol + 2 ATP + 3 H2O + NAD+ -> 2-Octaprenyl-6-hydroxyphenol + 2 ADP + 3 H+ + NADH + 2 phosphate  (cytoplasm)

18. 2 succinyl 6 hydroxy 2 4 cyclohexadiene 1 carboxylate synthase, EC 4.2.99.20, 2.2.1.9
   2-Oxoglutarate + H+ + Isochorismate <-> 2-Succinyl-6-hydroxy-2,4-cyclohexadiene-1-carboxylate + CO2 + Pyruvate  (cytoplasm)

19. O-succinylbenzoate-CoA synthase, EC 4.2.1.-
   2-Succinyl-6-hydroxy-2,4-cyclohexadiene-1-carboxylate -> H2O + o-Succinylbenzoate  (cytoplasm)

20. o-succinylbenzoate-CoA ligase, EC 6.2.1.26
   ATP + CoA + o-Succinylbenzoate -> AMP + Diphosphate + O-Succinylbenzoyl-CoA  (cytoplasm)

21. naphthoate synthase, EC 4.1.3.36
   O-Succinylbenzoyl-CoA -> CoA + 1,4-Dihydroxy-2-naphthoate  (cytoplasm)

22. isochorismate synthase, EC 5.4.99.6
   chorismate <-> Isochorismate  (cytoplasm)

Genes: Pseudomonas_fluorescens_UK4__.RAST.CDS.3286, Pseudomonas_fluorescens_UK4__.RAST.CDS.3288, Pseudomonas_fluorescens_UK4__.RAST.CDS.3416, Pseudomonas_fluorescens_UK4__.RAST.CDS.5397, Pseudomonas_fluorescens_UK4__.RAST.CDS.3417, Pseudomonas_fluorescens_UK4__.RAST.CDS.4000, Pseudomonas_fluorescens_UK4__.RAST.CDS.3306, Pseudomonas_fluorescens_UK4__.RAST.CDS.2735

Subsystem: Ubiquinone and other terpenoid-quinone biosynthesis